Organism: Salipiger profundus. Proteins placed by automatic annotation (unreviewed entries).

Member: 3-hydroxyisobutyrate dehydrogenase (EC 1.1.1.31). Genes: Ga0080559_TMP3759 (A0A1U7D921)
  3-hydroxy-2-methylpropanoate + NAD(+) = 2-methyl-3-oxopropanoate + NADH + H(+) [RHEA:17681]

Pathway: L-valine degradation (amino-acid degradation) in Salipiger profundus.
